Target: ASAP3
Organism: Homo sapiens
Evidence: text mining, prediction, high-throughput screens or automatic expansion of pathway diagrams; not curated as such by hand
Identifier: Q8TDY4
Protein name: Arf-GAP with SH3 domain, ANK repeat and PH domain-containing protein 3

Text-mined or predicted regulation:
EGF (Pro-epidermal growth factor) acts on ASAP3 [REACH; PMID 29348842]
E2F1 (Transcription factor E2F1) regulates transcription of ASAP3 [PAZAR, DoRothEA confidence D; PMID 21310950]
Transcription factors without a cited paper, each regulates transcription of ASAP3: CEBPA, CTCF, ESR1, FOXA1, GATA3, HNF4A, MITF, SOX2, STAT1, TFAP2C, ZNF263 [PAZAR, DoRothEA confidence D]; ESR2, IRF9 [ReMap, DoRothEA confidence D]; TEAD2 [ARACNe-GTEx, ReMap, DoRothEA confidence C]
Phosphorylation at Tyr34 by EGF [REACH; PMID 29348842]
Phosphorylation at Tyr733 by BMX [PhosphoNetworks]; FYN [PhosphoNetworks]; YES1 [PhosphoNetworks]